Virion - Hepatitis viruses - Camellia sinensis (tea plant)
KEGG pathway csin03272
Organism: Camellia sinensis (tea plant) (Eukaryotes > Plants > Eudicots > Tea family)
The steps and any description are KEGG's general ones. This genome's genes are matched to them by orthology.
Class: Genetic Information Processing > Information processing in viruses

[Genes]
114280823: uncharacterized protein LOC114280823 [K01278; EC 3.4.14.5]
114285931: uncharacterized protein LOC114285931 isoform X1 [K01278; EC 3.4.14.5]
ELC (114289975): protein ELC-like [K12183]
114320125: protein ELC-like [K12183]
114305671: protein SUPPRESSOR OF K(+) TRANSPORT GROWTH DEFECT 1 isoform X1 [K12196]
114321500: protein SUPPRESSOR OF K(+) TRANSPORT GROWTH DEFECT 1-like isoform X1 [K12196]
114288687: charged multivesicular body protein 7 [K15053]
